Pathway: Oxidative phosphorylation - Enterobacter bugandensis
KEGG pathway ebg00190
Organism: Enterobacter bugandensis (Prokaryotes > Bacteria > Enterobacteria > Enterobacter)
Genes are placed on KEGG's reference pathway by orthology. The organism may not use every step.
Class: Metabolism > Energy metabolism

Reactions:
* Succinate + Quinone => Fumarate + Hydroquinone. Quinone + Succinate <=> Hydroquinone + Fumarate (R02164, EC 1.3.5.1). Catalysed by succinate dehydrogenase flavoprotein subunit: sdhA (FAI37_00170); succinate dehydrogenase iron-sulfur subunit: FAI37_00165; succinate dehydrogenase cytochrome b subunit: sdhC (FAI37_00180); succinate dehydrogenase membrane anchor subunit: sdhD (FAI37_00175); succinate dehydrogenase flavoprotein subunit: frdA (FAI37_04605); succinate dehydrogenase iron-sulfur subunit: FAI37_04610; succinate dehydrogenase subunit C: frdC (FAI37_04615); succinate dehydrogenase subunit D: frdD (FAI37_04620).
* Ubiquinone + NADH + H+ => Ubiquinol + NAD+. Ubiquinone + NADH + H+ + 4 H+ <=> Ubiquinol + NAD+ + 4 H+ (R11945, EC 7.1.1.2). Catalysed by NADH-quinone oxidoreductase subunit A: nuoA (FAI37_13620); NADH-quinone oxidoreductase subunit B: FAI37_13625; NADH-quinone oxidoreductase subunit E: nuoE (FAI37_13635); NADH-quinone oxidoreductase subunit F: nuoF (FAI37_13640); NADH-quinone oxidoreductase subunit G: nuoG (FAI37_13645); NADH-quinone oxidoreductase subunit H: nuoH (FAI37_13650); NADH-quinone oxidoreductase subunit I: nuoI (FAI37_13655); NADH-quinone oxidoreductase subunit J: nuoJ (FAI37_13660); NADH-quinone oxidoreductase subunit K: nuoK (FAI37_13665); NADH-quinone oxidoreductase subunit L: nuoL (FAI37_13670); NADH-quinone oxidoreductase subunit M: nuoM (FAI37_13675); NADH-quinone oxidoreductase subunit N: nuoN (FAI37_13680); NADH-quinone oxidoreductase subunit C/D: nuoC (FAI37_13630).

Other genes on the map:
* cydX (FAI37_00115): cytochrome bd-I oxidase subunit CydX [K00424; EC 7.1.1.7]
* FAI37_00120: cytochrome d ubiquinol oxidase subunit II [K00426; EC 7.1.1.7]
* cydA (FAI37_00125): cytochrome ubiquinol oxidase subunit I [K00425; EC 7.1.1.7]
* FAI37_01585: cytochrome o ubiquinol oxidase subunit II [K02297; EC 7.1.1.3]
* FAI37_01590: cytochrome o ubiquinol oxidase subunit I [K02298; EC 7.1.1.3]
* FAI37_01595: cytochrome o ubiquinol oxidase subunit III [K02299]
* FAI37_01600: cytochrome o ubiquinol oxidase subunit IV [K02300]
* cyoE (FAI37_01605): protoheme IX farnesyltransferase [K02257; EC 2.5.1.141]
* FAI37_04275: inorganic diphosphatase [K01507; EC 3.6.1.1]
* atpC (FAI37_06770): F0F1 ATP synthase subunit epsilon [K02114]
* atpD (FAI37_06775): F0F1 ATP synthase subunit beta [K02112; EC 7.1.2.2, 7.2.2.1]
* atpG (FAI37_06780): F0F1 ATP synthase subunit gamma [K02115]
* atpA (FAI37_06785): F0F1 ATP synthase subunit alpha [K02111; EC 7.1.2.2, 7.2.2.1]
* atpH (FAI37_06790): F0F1 ATP synthase subunit delta [K02113]
* atpF (FAI37_06795): F0F1 ATP synthase subunit B [K02109]
* atpE (FAI37_06800): F0F1 ATP synthase subunit C [K02110]
* atpB (FAI37_06805): F0F1 ATP synthase subunit A [K02108]
* ppk1 (FAI37_12770): polyphosphate kinase 1 [K00937; EC 2.7.4.1]
* cydB (FAI37_17365): cytochrome d ubiquinol oxidase subunit II [K00426; EC 7.1.1.7]
* FAI37_17370: cytochrome ubiquinol oxidase subunit I [K00425; EC 7.1.1.7]
* ppk2 (FAI37_17715): polyphosphate kinase 2 [K22468; EC 2.7.4.34]
* FAI37_17755: NAD(P)\/FAD-dependent oxidoreductase [K03885; EC 1.6.5.9]
* FAI37_18510: cytochrome ubiquinol oxidase subunit I [K00425; EC 7.1.1.7]
* cydB (FAI37_18515): cytochrome d ubiquinol oxidase subunit II [K00426; EC 7.1.1.7]
* FAI37_20930: NAD(P)\/FAD-dependent oxidoreductase [K03885; EC 1.6.5.9]

Compounds on the reference map, across all species:
H2O; ATP; NAD+; NADH; Oxygen; ADP; Orthophosphate; Diphosphate; Succinate; H+; Fumarate; Triphosphate

Modules complete in this genome:
* Fumarate reductase, prokaryotes (M00150)
* Cytochrome bd ubiquinol oxidase (M00153)
* NADH:quinone oxidoreductase, prokaryotes (M00144)
* Succinate dehydrogenase, prokaryotes (M00149)
* Cytochrome o ubiquinol oxidase (M00417)
* F-type ATPase, prokaryotes and chloroplasts (M00157)
